Organism: Oropetium thomaeum
Source: MapMan bin assignment (PLAZA 5.0)

Genes assigned to this bin (1):
- Ot_Chr3_g12916

MapMan bin: Cytoskeleton organisation > microtubular network > microtubule Tubulin heterodimer formation > Augmin gamma-Tubulin Ring Complex recruiting complex > component AUG7
Identifier: 20.1.2.2.7
Parent bin: Cytoskeleton organisation > microtubular network > microtubule Tubulin heterodimer formation > Augmin gamma-Tubulin Ring Complex recruiting complex
